Organism: Xanthomonas graminis pv. arrhenatheri LMG 727. Proteins placed by automatic annotation (unreviewed entries).

Sub-pathway: 5-aminolevulinate from L-glutamyl-tRNA(Glu)
Step 1 of 2: glutamyl-tRNA reductase (EC 1.2.1.70). Genes: hemA (XTALMG727_3227, A0A0K2ZYJ9)
  (S)-4-amino-5-oxopentanoate + tRNA(Glu) + NADP(+) = L-glutamyl-tRNA(Glu) + NADPH + H(+) [RHEA:12344]
Step 2 of 2: glutamate-1-semialdehyde 2,1-aminomutase (EC 5.4.3.8). Genes: hemL (XTALMG727_3650, A0A0K3A6J3)
  (S)-4-amino-5-oxopentanoate = 5-aminolevulinate [RHEA:14265]

Sub-pathway: coproporphyrinogen-III from 5-aminolevulinate
Step 1 of 4: porphobilinogen synthase (EC 4.2.1.24). Genes: hemB (XTALMG727_1777, A0A0K2ZM59)
  2 5-aminolevulinate = porphobilinogen + 2 H2O + H(+) [RHEA:24064]
Step 2 of 4: hydroxymethylbilane synthase (EC 2.5.1.61). Genes: hemC (XTALMG727_1365, A0A0K2ZIF0)
  4 porphobilinogen + H2O = hydroxymethylbilane + 4 NH4(+) [RHEA:13185]
Step 3 of 4: uroporphyrinogen-III synthase (EC 4.2.1.75). Genes: XTALMG727_1678 (A0A0K2ZQC6)
  hydroxymethylbilane = uroporphyrinogen III + H2O [RHEA:18965]
Step 4 of 4: uroporphyrinogen decarboxylase (EC 4.1.1.37). Genes: hemE (XTALMG727_1584, A0A0K2ZS12)
  uroporphyrinogen III + 4 H(+) = coproporphyrinogen III + 4 CO2 [RHEA:19865]

Sub-pathway: protoporphyrinogen-IX from coproporphyrinogen-III (AdoMet route)
Step 1 of 1: coproporphyrinogen dehydrogenase (EC 1.3.98.3). Genes: hemN (XTALMG727_3917, A0A0K3A4T4)
  coproporphyrinogen III + 2 S-adenosyl-L-methionine = protoporphyrinogen IX + 2 5'-deoxyadenosine + 2 L-methionine + 2 CO2 [RHEA:15425]

Sub-pathway: protoporphyrinogen-IX from coproporphyrinogen-III (O2 route)
Step 1 of 1: coproporphyrinogen oxidase (EC 1.3.3.3). Genes: hemF (XTALMG727_2398, A0A0K2ZRX2)
  coproporphyrinogen III + O2 + 2 H(+) = protoporphyrinogen IX + 2 CO2 + 2 H2O [RHEA:18257]

Sub-pathway: protoporphyrin-IX from protoporphyrinogen-IX
Step 1 of 1. Genes: XTALMG727_1092 (A0A0K2ZG57)
  protoporphyrinogen IX + 3 A = protoporphyrin IX + 3 AH2 [RHEA:62000]

Pathway: protoporphyrin-IX biosynthesis (porphyrin-containing compound metabolism) in Xanthomonas graminis pv. arrhenatheri LMG 727.
